Organism: Oropetium thomaeum
Source: MapMan bin assignment (PLAZA 5.0)

Genes assigned to this bin (1):
- Ot_Chr1_g09585

MapMan bin: Coenzyme metabolism > iron-sulfur cluster assembly machinery > mitochondrial ISC system > assembly phase > adrenodoxin oxidoreductase
Identifier: 7.11.2.1.6
Parent bin: Coenzyme metabolism > iron-sulfur cluster assembly machinery > mitochondrial ISC system > assembly phase
